Amino sugar and nucleotide sugar metabolism in Haemonchus contortus
Subsystem of Haecon_GEMv03_fromWorm (haecon-GEM), a genome-scale metabolic model of Haemonchus contortus. It holds 27 reactions and 17 genes.

reaction | equation | compartment | EC | gene rule | PMID
MAR03986 | 2 chitin-component + H2O => chitobiose | extracellular | - | V3C99_017758 | 17267599
MAR03988: chitobiose N-acetylglucosaminohydrolase | chitobiose + H2O => 2 N-acetylglucosamine | lysosome | 3.2.1.52 | V3C99_002335 or V3C99_014236 or V3C99_014237 or V3C99_016309 | 10481922, 2423070, 6219664, 758959
MAR04124: UDP-D-glucuronate carboxy-lyase (UDP-D-xylose-forming) | H+ + UDP-glucuronate => CO2 + UDP-xylose | endoplasmic reticulum | 4.1.1.35 | V3C99_006636 | 11877387
MAR04494: ATP:D-glucosamine 6-phosphotransferase | ATP + glucosamine => ADP + glucosamine-6-phosphate + H+ | cytosol | 2.7.1.1 | V3C99_005245 | 16906315, 7061426, 7150652, 8717435
MAR04299: D-glucosamine-6-phosphate aminohydrolase (ketol isomerizing) | glucosamine-6-phosphate + H2O => fructose-6-phosphate + H+ + NH3 | cytosol | 3.5.99.6 | V3C99_001028 | 10481053, 12965206, 14484386, 7577655
MAR04300: L-glutamine:D-fructose-6-phosphate isomerase (deaminating) | fructose-6-phosphate + glutamine => glucosamine-6-phosphate + glutamate | cytosol | 2.6.1.16 | V3C99_009819 | 10806197, 1247594
MAR04628: acetyl-CoA:D-glucosamine-6-phosphate N-acetyltransferase | acetyl-CoA + glucosamine-6-phosphate => CoA + H+ + N-acetylglucosamine-6-phosphate | cytosol | 2.3.1.4 | V3C99_013206 or V3C99_013207 | 10777580, 13428743, 2390284
MAR04629: N-Acetyl-D-glucosamine-6-phosphate amidohydrolase | H2O + N-acetylglucosamine-6-phosphate => acetate + glucosamine-6-phosphate | cytosol | 3.5.1.25 | V3C99_003090 | -
MAR04631 | N-acetylglucosamine-6-phosphate => N-acetylglucosamine-1-phosphate | cytosol | 5.4.2.3 | V3C99_008305 | 11004509, 1149741
MAR04158 | H+ + N-acetylglucosamine-1-phosphate + UTP => PPi + UDP-N-acetylglucosamine | cytosol | 2.7.7.23 | V3C99_008668 | 6303311
MAR04159: UDP-N-acetyl-D-glucosamine 4-epimerase | UDP-N-acetyl-D-galactosamine <=> UDP-N-acetylglucosamine | cytosol | 5.1.3.7 | V3C99_004030 | 11841944, 2820646, 656081
MAR04531: N-acetylneuraminate,ferrocytochrome-b5:oxygen oxidoreductase (N-acetyl-hydroxylating) | H+ + N-acetylneuraminate + NADH + O2 => H2O + NAD+ + neungc | cytosol | 1.14.18.2 | - | 11522391, 12192086
MAR04533: CMP-N-acetylneuraminate,ferrocytochrome-b5:oxygen oxidoreductase (N-acetyl-hydroxylating) | CMP-neuNGc + H2O + NAD+ => CMP-N-acetylneuraminate + H+ + NADH + O2 | cytosol | 1.14.18.2 | - | 11211935, 2249689, 8112313
MAR04534 | CMP-neuNGc + H2O + NADP+ => CMP-N-acetylneuraminate + H+ + NADPH + O2 | cytosol | 1.14.18.2 | - | 10052592, 1964451, 2249689
MAR07696: dTTP:alpha-D-glucose-1-phosphate thymidylyltransferase | dTTP + glucose-1-phosphate + H+ => dTDP-glucose + PPi | cytosol | - | - | -
MAR07697: dTDPglucose 4,6-hydro-lyase | dTDP-glucose => 4,6-dideoxy-4-oxo-dTDP-D-glucose + H2O | cytosol | 4.2.1.46 | V3C99_019004 | -
MAR08674: dTDP-4-dehydro-6-deoxy-alpha-D-glucose 3,5-epimerase | 4,6-dideoxy-4-oxo-dTDP-D-glucose => dTDP-4-dehydro-6-deoxy-L-mannose | cytosol | - | - | -
MAR08675: dTDP-beta-L-rhamnose:NADP+ 4-oxidoreductase | dTDP-4-dehydro-6-deoxy-L-mannose + H+ + NADPH => dTDP-6-deoxy-L-mannose + NADP+ | cytosol | - | - | -
MAR07698: dTDPglucose 4-epimerase | dTDP-galactose <=> dTDP-glucose | cytosol | 5.1.3.2 | V3C99_004030 | -
MAR08366 | ATP + N-acetylgalactosamine => ADP + H+ + N-acetylgalactosamine-1-phosphate | cytosol | - | - | -
MAR08368: UTP:N-acetyl-alpha-D-galactosamine-1-phosphate uridylyltransferase | H+ + N-acetylgalactosamine-1-phosphate + UTP => PPi + UDP-N-acetyl-D-galactosamine | cytosol | - | - | -
MAR08367 | ITP + N-acetylgalactosamine => H+ + IDP + N-acetylgalactosamine-1-phosphate | cytosol | - | - | -
MAR08372 | 3-deoxy-D-glycero-D-galacto-2-nonulosonic acid-9-phosphate + H2O => 3-deoxy-D-glycero-D-galacto-2-nonulosonic acid + Pi | cytosol | - | - | -
MAR08375: chitobiose N-acetylglucosaminohydrolase | chitin-component + H2O => N-acetylglucosamine | cytosol | 3.2.1.14 | V3C99_017758 | -
MAR04524: ATP:N-acetyl-D-glucosamine 6-phosphotransferase | ATP + N-acetylglucosamine => ADP + H+ + N-acetylglucosamine-6-phosphate | cytosol | 2.7.1.59 | V3C99_012448 | 10824116, 9523722
MAR08376: chitobiose N-acetylglucosaminohydrolase | chitin-component + H2O => N-acetylglucosamine | extracellular | 3.2.1.14 | V3C99_017758 | -
MAR08672: UDP-D-glucuronate carboxy-lyase (UDP-D-xylose-forming) | H+ + UDP-glucuronate => CO2 + UDP-xylose | Golgi apparatus | 4.1.1.35 | V3C99_006636 | -

Genes: V3C99_017758, V3C99_002335, V3C99_014236, V3C99_014237, V3C99_016309, V3C99_006636, V3C99_008668, V3C99_004030, V3C99_001028, V3C99_009819, V3C99_005245, V3C99_012448, V3C99_013206, V3C99_013207, V3C99_003090, V3C99_008305, V3C99_019004